alpha-Linolenic acid metabolism - Cellulomonas iranensis
KEGG pathway cira00592
Organism: Cellulomonas iranensis (Prokaryotes > Bacteria > Actinomycetota > Cellulomonas)
Projected from a reference pathway through KEGG orthologs, so not all of it need apply to this organism.
Class: Metabolism > Lipid metabolism

## Reactions
- OPC8-CoA => trans-2-Enoyl-OPC8-CoA. OPC8-CoA + FAD <=> trans-2-Enoyl-OPC8-CoA + FADH2 (R07888, EC 1.3.3.6). Catalysed by acyl-CoA oxidase: LFM56_03410.
- 3-Oxo-OPC8-CoA => OPC6-CoA. OPC6-CoA + Acetyl-CoA <=> CoA + 3-Oxo-OPC8-CoA (R07891, EC 2.3.1.16). Catalysed by acetyl-CoA acyltransferase: LFM56_09685.
- OPC6-CoA => trans-2-Enoyl-OPC6-CoA. OPC6-CoA + FAD <=> trans-2-Enoyl-OPC6-CoA + FADH2 (R07892, EC 1.3.3.6). Catalysed by acyl-CoA oxidase: LFM56_03410.
- 3-Oxo-OPC6-CoA => OPC4-CoA. OPC4-CoA + Acetyl-CoA <=> CoA + 3-Oxo-OPC6-CoA (R07895, EC 2.3.1.16). Catalysed by acetyl-CoA acyltransferase: LFM56_09685.
- OPC4-CoA => trans-2-Enoyl-OPC4-CoA. OPC4-CoA + FAD <=> trans-2-Enoyl-OPC4-CoA + FADH2 (R07896, EC 1.3.3.6). Catalysed by acyl-CoA oxidase: LFM56_03410.
- 3-Oxo-OPC4-CoA => (+)-7-Isojasmonic acid CoA. (+)-7-Isojasmonic acid CoA + Acetyl-CoA <=> CoA + 3-Oxo-OPC4-CoA (R07899, EC 2.3.1.16). Catalysed by acetyl-CoA acyltransferase: LFM56_09685.
